Organism: Sparus aurata. Proteins placed by automatic annotation (unreviewed entries).

Member: 3-hydroxyisobutyrate dehydrogenase (EC 1.1.1.31). Genes: hibadhb (A0A671UR62), hibadha (A0A671XYM9)
  3-hydroxy-2-methylpropanoate + NAD(+) = 2-methyl-3-oxopropanoate + NADH + H(+) [RHEA:17681]
Member: 3-hydroxyisobutyryl-CoA hydrolase (EC 3.1.2.4). Genes: hibch (A0A671U6S0)
  3-hydroxy-2-methylpropanoyl-CoA + H2O = 3-hydroxy-2-methylpropanoate + CoA + H(+) [RHEA:20888]

Pathway: L-valine degradation (amino-acid degradation) in Sparus aurata.
